# Vitamin B6 metabolism - Campylobacter helveticus
KEGG pathway chv00750
Organism: Campylobacter helveticus (Prokaryotes > Bacteria > Campylobacterota > Campylobacter)
Projected from a reference pathway through KEGG orthologs, so not all of it need apply to this organism.
Class: Metabolism > Metabolism of cofactors and vitamins

[Pyridoxal phosphate biosynthesis, erythrose-4P => pyridoxal-P (module M00124, partly present)]
(1) D-Erythrose 4-phosphate <=> 4-Phospho-D-erythronate. Reaction R01825. No gene is listed for this step.
(2) 4-Phospho-D-erythronate <=> 2-Oxo-3-hydroxy-4-phosphobutanoate. Reaction R04210. No gene is listed for this step.
(3) 2-Oxo-3-hydroxy-4-phosphobutanoate <=> O-Phospho-4-hydroxy-L-threonine. O-Phospho-4-hydroxy-L-threonine + 2-Oxoglutarate <=> 2-Oxo-3-hydroxy-4-phosphobutanoate + L-Glutamate (R05085, EC 2.6.1.52). Catalysed by phosphoserine aminotransferase: serC (CHELV3228_0599).
(4) O-Phospho-4-hydroxy-L-threonine => 2-Amino-3-oxo-4-phosphonooxybutyrate. O-Phospho-4-hydroxy-L-threonine + NAD+ <=> 2-Amino-3-oxo-4-phosphonooxybutyrate + NADH + H+ (R05681, EC 1.1.1.262). Catalysed by 4-hydroxythreonine-4-phosphate dehydrogenase: pdxA (CHELV3228_0823).
(5) 2-Amino-3-oxo-4-phosphonooxybutyrate => 3-Amino-2-oxopropyl phosphate. 2-Amino-3-oxo-4-phosphonooxybutyrate <=> 3-Amino-2-oxopropyl phosphate + CO2 (R07406, EC 1.1.1.262). Catalysed by 4-hydroxythreonine-4-phosphate dehydrogenase: pdxA.
(6) 3-Amino-2-oxopropyl phosphate => Pyridoxine phosphate. 3-Amino-2-oxopropyl phosphate + 1-Deoxy-D-xylulose 5-phosphate <=> Pyridoxine phosphate + Orthophosphate + 2 H2O (R05838, EC 2.6.99.2). Catalysed by pyridoxine 5-phosphate synthase: pdxJ (CHELV3228_0822).
(7) Pyridoxine phosphate => Pyridoxal phosphate. Reaction R00278. No gene is listed for this step.

[Further reactions]
* O-Phospho-4-hydroxy-L-threonine => 4-Hydroxy-L-threonine. O-Phospho-4-hydroxy-L-threonine + H2O <=> 4-Hydroxy-L-threonine + Orthophosphate (R05086, EC 4.2.3.1). Catalysed by threonine synthase: thrC (CHELV3228_1430).
